One subsystem of EMBL GEMs Sphingobium japonicum UT26S, a genome-scale metabolic model of Sphingobium japonicum UT26S: 14 reactions and 1 gene.
The model file names no subsystems; reactions are grouped by the subsystem or pathway that their identifiers have in BiGG, VMH, KEGG or MetaCyc, so a group may be only a fragment of its pathway.

- Coenzyme A + C10:0-Medium-chain length Polyhydroxyalkanoate. -> (R)-Hydroxydecanoyl-CoA + Medium-chain length Polyhydroxyalkanoate growing. in the cytosol. DPHAPC100, no gene assigned.
- (R)-Hydroxydecanoyl-CoA + Medium-chain length Polyhydroxyalkanoate growing. -> Coenzyme A + C10:0-Medium-chain length Polyhydroxyalkanoate. in the cytosol. PHAPC100, encoded by SJA_RS15370.
- (R)-3-Hydroxydodecanoyl-CoA + Medium-chain length Polyhydroxyalkanoate growing. -> Coenzyme A + C12:0-Medium-chain length Polyhydroxyalkanoate. in the cytosol. PHAPC120, encoded by SJA_RS15370.
- Coenzyme A + C12:0-Medium-chain length Polyhydroxyalkanoate. -> (R)-3-Hydroxydodecanoyl-CoA + Medium-chain length Polyhydroxyalkanoate growing. in the cytosol. DPHAPC120, no gene assigned.
- (R)-Hydroxydodecanoyl-5-en-CoA + Medium-chain length Polyhydroxyalkanoate growing. -> Coenzyme A + C12:1-Medium-chain length Polyhydroxyalkanoate. in the cytosol. PHAPC121, encoded by SJA_RS15370.
- Coenzyme A + C12:1-Medium-chain length Polyhydroxyalkanoate. -> (R)-Hydroxydodecanoyl-5-en-CoA + Medium-chain length Polyhydroxyalkanoate growing. in the cytosol. DPHAPC121, no gene assigned.
- (R)-3-hydroxytetradecanoyl-coa + Medium-chain length Polyhydroxyalkanoate growing. -> Coenzyme A + C14:0-Medium-chain length Polyhydroxyalkanoate. in the cytosol. PHAPC140, encoded by SJA_RS15370.
- Coenzyme A + C14:0-Medium-chain length Polyhydroxyalkanoate. -> (R)-3-hydroxytetradecanoyl-coa + Medium-chain length Polyhydroxyalkanoate growing. in the cytosol. DPHAPC140, no gene assigned.
- (R)-3-hydroxy-cis-myristol-7-eoyl-CoA + Medium-chain length Polyhydroxyalkanoate growing. -> Coenzyme A + C14:1-Medium-chain length Polyhydroxyalkanoate. in the cytosol. PHAPC141, encoded by SJA_RS15370.
- Coenzyme A + C14:1-Medium-chain length Polyhydroxyalkanoate. -> (R)-3-hydroxy-cis-myristol-7-eoyl-CoA + Medium-chain length Polyhydroxyalkanoate growing. in the cytosol. DPHAPC141, no gene assigned.
- (R)-Hydroxyhexanoyl-CoA + Medium-chain length Polyhydroxyalkanoate growing. -> Coenzyme A + C6:0-Medium-chain length Polyhydroxyalkanoate in the cytosol. PHAPC60, encoded by SJA_RS15370.
- Coenzyme A + C6:0-Medium-chain length Polyhydroxyalkanoate -> (R)-Hydroxyhexanoyl-CoA + Medium-chain length Polyhydroxyalkanoate growing. in the cytosol. DPHAPC60, no gene assigned.
- (R)-Hydroxyoctanoyl-CoA + Medium-chain length Polyhydroxyalkanoate growing. -> Coenzyme A + C8:0-Medium-chain length Polyhydroxyalkanoate. in the cytosol. PHAPC80, encoded by SJA_RS15370.
- Coenzyme A + C8:0-Medium-chain length Polyhydroxyalkanoate. -> (R)-Hydroxyoctanoyl-CoA + Medium-chain length Polyhydroxyalkanoate growing. in the cytosol. DPHAPC80, no gene assigned.

Subsystem: PHAs Metabolism